Histidine metabolism in Ruminococcus bicirculans 80 3
Subsystem of AGORA2 Ruminococcus bicirculans 80 3, a genome-scale metabolic model of Ruminococcus bicirculans 80 3, version 2.01. It holds 10 reactions and 11 genes.

1. ATP phosphoribosyltransferase, EC 2.4.2.17
   ATP + 5-Phospho-alpha-D-ribose 1-diphosphate → Diphosphate + 1-(5-Phosphoribosyl)-ATP  (cytosol)
   Genes: 1160721.6.peg.2004 or (1160721.6.peg.2003 and unknown gene)

2. phosphoribosyl-ATP pyrophosphatase, EC 3.6.1.31
   H2O + 1-(5-Phosphoribosyl)-ATP → H+ + Diphosphate + 1-(5-Phosphoribosyl)-AMP  (cytosol)
   Genes: 1160721.6.peg.2010 and (1160721.6.peg.2011 or 1160721.6.peg.2010)

3. phosphoribosyl-AMP cyclohydrolase, EC 3.5.4.19
   H2O + 1-(5-Phosphoribosyl)-AMP → 1-(5-Phosphoribosyl)-5-[(5-phosphoribosylamino)methylideneamino]imidazole-4-carboxamide  (cytosol)
   Genes: 1160721.6.peg.2010 and (1160721.6.peg.2011 or 1160721.6.peg.2010)

4. 1-(5-phosphoribosyl)-5-[(5-phosphoribosylamino)methylideneamino)imidazole-4-carboxamide isomerase, EC 5.3.1.16
   1-(5-Phosphoribosyl)-5-[(5-phosphoribosylamino)methylideneamino]imidazole-4-carboxamide ⇌ 5-[(5-phospho-1-deoxyribulos-1-ylamino)methylideneamino]-1-(5-phosphoribosyl)imidazole-4-carboxamide  (cytosol)
   Genes: 1160721.6.peg.1305

5. Imidazole-glycerol-3-phosphate synthase, EC 2.4.2.-
   L-glutamine + 5-[(5-phospho-1-deoxyribulos-1-ylamino)methylideneamino]-1-(5-phosphoribosyl)imidazole-4-carboxamide → 5-Amino-1-(5-Phospho-D-ribosyl)imidazole-4-carboxamide + D-erythro-1-(Imidazol-4-yl)glycerol 3-phosphate + L-glutamate + H+  (cytosol)
   Genes: 1160721.6.peg.2007 and 1160721.6.peg.2008

6. imidazoleglycerol-phosphate dehydratase, EC 4.2.1.19
   D-erythro-1-(Imidazol-4-yl)glycerol 3-phosphate → H2O + 3-(Imidazol-4-yl)-2-oxopropyl phosphate  (cytosol)
   Genes: 1160721.6.peg.2006

7. Histidinol-phosphate aminotransferase (EC 2.6.1.9)
   2-Oxoglutarate + L-Histidinol phosphate ⇌ L-glutamate + 3-(Imidazol-4-yl)-2-oxopropyl phosphate  (cytosol)
   Genes: 1160721.6.peg.24 and unknown gene

8. histidinol-phosphatase, EC 3.1.3.15
   H2O + L-Histidinol phosphate → L-Histidinol + phosphate  (cytosol)
   Genes: 1160721.6.peg.676

9. L-histidinol:NAD+ oxidoreductase
   L-Histidinol + NAD+ ⇌ H+ + L-Histidinal + NADH  (cytosol)
   Genes: 1160721.6.peg.2005

10. L-histidinal:NAD+ oxidoreductase
   H2O + L-Histidinal + NAD+ → 2 H+ + L-histidine + NADH  (cytosol)
   Genes: 1160721.6.peg.2005